Organism: Candidatus Velamenicoccus archaeovorus. Proteins placed by automatic annotation (unreviewed entries).

Sub-pathway: L-glutamate 5-semialdehyde from L-glutamate
Step 1 of 2: glutamate 5-kinase (EC 2.7.2.11). Genes: proB (BU251_05550, A0A410P566)
  L-glutamate + ATP = L-glutamyl 5-phosphate + ADP [RHEA:14877]
Step 2 of 2: glutamate-5-semialdehyde dehydrogenase (EC 1.2.1.41). Genes: proA (BU251_05545, A0A410P4T5)
  L-glutamate 5-semialdehyde + phosphate + NADP(+) = L-glutamyl 5-phosphate + NADPH + H(+) [RHEA:19541]

Sub-pathway: L-proline from L-glutamate 5-semialdehyde
Step 1 of 1: pyrroline-5-carboxylate reductase (EC 1.5.1.2). Genes: proC (BU251_05710, A0A410P561)
  L-proline + NAD(+) = (S)-1-pyrroline-5-carboxylate + NADH + 2 H(+) [RHEA:14105]
  L-proline + NADP(+) = (S)-1-pyrroline-5-carboxylate + NADPH + 2 H(+) [RHEA:14109]

Pathway: L-proline biosynthesis (amino-acid biosynthesis) in Candidatus Velamenicoccus archaeovorus.
